Pathway: Folate transport and metabolism - Janibacter indicus
KEGG pathway jte04981
Organism: Janibacter indicus (Prokaryotes > Bacteria > Actinomycetota > Janibacter)
Derived from the reference map by orthology, which does not show that the pathway is active here.
Class: Organismal Systems > Digestive system

## Genes
ASJ30_02100: hypothetical protein [K01934; EC 6.3.3.2]
ASJ30_10150: diacylglycerol kinase [K00287; EC 1.5.1.3]
ASJ30_04210: serine hydroxymethyltransferase [K00600; EC 2.1.2.1]
ASJ30_10145: thymidylate synthase [K00560; EC 2.1.1.45]
ASJ30_07930: methionine synthase [K00548; EC 2.1.1.13]
